One subsystem of Path2Models BMID000000141038, a genome-scale metabolic model of Frankia symbiont subsp. Datisca glomerata: 10 reactions and 14 genes.
The model assigns no subsystems; reactions are grouped by the KEGG pathway of their KEGG reaction, so a group may be only a fragment of its pathway. Arrows are two-way because the pipeline did not curate directions.

1. 6-phospho-D-gluconate:NADP+ 2-oxidoreductase (decarboxylating), EC 1.1.1.-, 1.1.1.44
   CO(2) + D-ribulose 5-phosphate(2-) + NADPH <=> 6-phosphonatooxy-D-gluconate + NADP(+)  (intracellular)
   Genes: FsymDg_1326 or MetaCyc_GHLT_1341_MONOMER

2. D-glucose-6-phosphate:NADP+ 1-oxidoreductase, EC 1.1.1.49
   H(+) + 6-O-phosphono-D-glucono-1,5-lactone + NADPH <=> NADP(+) + beta-D-glucose 6-phosphate(2-)  (intracellular)
   Genes: FsymDg_1706 or MetaCyc_GHLT_1724_MONOMER or MetaCyc_GHLT_1725_MONOMER

3. Isocitrate:NADP+ oxidoreductase (decarboxylating), EC 1.1.1.42
   CO(2) + 2-oxoglutarate + NADPH <=> NADP(+) + isocitrate(3-)  (intracellular)
   Genes: FsymDg_1919

4. R04951, EC 3.4.11.1, 3.4.11.2, 3.4.11.23, 3.4.13.-
   H2O + R-S-Cysteinylglycine <=> S-alkyl-L-cysteine + glycine  (intracellular)
   Genes: FsymDg_1497 or FsymDg_0851 or FsymDg_3217

5. L-cysteinylglycine dipeptidase, EC 3.4.11.1, 3.4.11.2, 3.4.11.23, 3.4.13.-, 3.4.13.18, 3.4.13.3
   H2O + L-cysteinylglycine <=> glycine + L-cysteine zwitterion  (intracellular)
   Genes: FsymDg_1497 or FsymDg_0851 or FsymDg_3217 or MetaCyc_GHLT_866_MONOMER

6. L-glutamate:L-cysteine gamma-ligase (ADP-forming), EC 6.3.2.2
   H(+) + L-gamma-glutamyl-L-cysteinate(1-) + ADP + phosphate <=> ATP + L-cysteine zwitterion + L-glutamate  (intracellular)
   Genes: FsymDg_4501 or MetaCyc_GHLT_4537_MONOMER

7. 5-oxo-L-proline amidohydrolase (ATP-hydrolysing), EC 3.5.2.9
   2 H2O + ATP + 5-oxo-L-prolinate <=> H(+) + ADP + L-glutamate + phosphate  (intracellular)
   Genes: MetaCyc_GHLT_1006_MONOMER or MetaCyc_GHLT_4164_MONOMER

8. gamma-L-glutamyl-L-cysteine:glycine ligase (ADP-forming), EC 6.3.2.3
   H(+) + glutathione + ADP + phosphate <=> glycine + ATP + L-gamma-glutamyl-L-cysteinate(1-)  (intracellular)

9. (5-L-Glutamyl)-L-amino-acid 5-glutamyltransferase (cyclizing), EC 2.3.2.4
   H(+) + an L-amino acid + 5-oxo-L-prolinate <=> 5-L-glutamyl amino acid  (intracellular)

10. glutathione:L-amino-acid 5-glutamyltransferase, EC 2.3.2.2
   H(+) + an L-amino acid + glutathione <=> 5-L-glutamyl amino acid + L-cysteinylglycine  (intracellular)

Subsystem: Glutathione metabolism